A KEGG organism pathway
Organism: Xiphophorus couchianus (Monterrey platyfish) (Eukaryotes > Animals > Fishes > other Teleostei)
Genes are placed on KEGG's reference pathway by orthology. The organism may not use every step.

Interactions and regulation (reference wiring, genes placed by orthology):
* fjx1 inhibits dchs1b.
* dchs1b binds fat4.
* csnk1e activates fat4 by phosphorylation.
* lix1l activates fat4.
* llgl2/llgl1 inhibits prkci.
* prkci indirectly activates rassf4a/rassf2b.
* rassf4a/rassf2b inhibits stk3.
* stk3 activates lats2/lats1 and mob1a by phosphorylation.
* lats2/lats1 inhibits yap1/114153416 [YAP1] by phosphorylation.
* actb1/actb2/114144953 [ACTB_G1] indirectly inhibits lats2/lats1.
* rereb/rerea binds fat4.
* fjx1 activates fat4.
* tp63 activates stk3.
* mapk8a group (mapk8a, mapk9, mapk10, mapk8b) indirectly inhibits lats2/lats1.
* nf2b/nf2a binds wwc1.
* nf2b/nf2a activates sav1.
* wwc1 activates sav1.
* The complex of yap1/114153416 [YAP1] + tead3b group (tead3b, tead1b, tead3a, tead4, tead1a) induces expression of ccne2/ccne1, mych/myca/114146318 [MYC], wwc1, fjx1, crb2a and wnt1.
* crb2a binds crb2a.
* limd1a/wtip/ajuba inhibits sav1 and lats2/lats1.
* llgl2/llgl1 indirectly inhibits yap1/114153416 [YAP1].
* The complex of tshz3a group (tshz3a, tshz2, tshz3b, tshz1, 114156347 [TSHZ]) + yap1/114153416 [YAP1] induces expression of mych/myca/114146318 [MYC].

Genes:
* wnt1 (114148723): proto-oncogene Wnt-1 [K03209]
* ppp2r1bb (114161548): serine/threonine-protein phosphatase 2A 65 kDa regulatory subunit [K03456]
* 114136816: partitioning defective 3 homolog isoform X1 [K04237]
* pard3ab (114146071): partitioning defective 3 homolog isoform X1 [K04237]
* ppp2r2d (114137729): serine/threonine-protein phosphatase 2A 55 kDa regulatory subunit [K04354]
* 114139040: serine/threonine-protein phosphatase 2A 55 kDa regulatory subunit [K04354]
* 114139494: serine/threonine-protein phosphatase 2A 55 kDa regulatory subunit [K04354]
* ppp2r2ca (114145133): serine/threonine-protein phosphatase 2A 55 kDa regulatory subunit [K04354]
* ppp2r2ab (114149977): serine/threonine-protein phosphatase 2A 55 kDa regulatory subunit [K04354]
* ppp2r2aa (114154102): serine/threonine-protein phosphatase 2A 55 kDa regulatory subunit [K04354]
* mych (114136008): transcriptional regulator Myc-2-like [K04377]
* myca (114137130): myc proto-oncogene protein isoform X1 [K04377]
* 114146318: transcriptional regulator Myc-like isoform X1 [K04377]
* 114138792: serine/threonine-protein phosphatase 2A catalytic subunit beta isoform-like [K04382; EC 3.1.3.16]
* ppp2cb (114144578): serine/threonine-protein phosphatase 2A catalytic subunit beta isoform isoform X1 [K04382; EC 3.1.3.16]
* ppp2cab (114152467): serine/threonine-protein phosphatase 2A catalytic subunit alpha isoform [K04382; EC 3.1.3.16]
* stk3 (114155406): serine/threonine-protein kinase 3 isoform X1 [K04412]
* mapk8a (114137669): mitogen-activated protein kinase 8-like isoform X1 [K04440; EC 2.7.11.24]
* mapk9 (114139131): mitogen-activated protein kinase 9-like isoform X1 [K04440; EC 2.7.11.24]
* mapk10 (114150017): mitogen-activated protein kinase 10 isoform X1 [K04440; EC 2.7.11.24]
* mapk8b (114151722): mitogen-activated protein kinase 8 isoform X1 [K04440; EC 2.7.11.24]
* smad1 (114144989): mothers against decapentaplegic homolog 1 isoform X1 [K04676]
* rereb (114135062): arginine-glutamic acid dipeptide repeats protein-like isoform X1 [K05628]
* rerea (114144913): arginine-glutamic acid dipeptide repeats protein isoform X1 [K05628]
* actb1 (114144351): actin, cytoplasmic 2 [K05692]
* 114144953: actin-85C-like isoform X1 [K05692]
* actb2 (114159761): actin, cytoplasmic 1 [K05692]
* prkci (114146941): protein kinase [K06069; EC 2.7.11.13]
* pals1a (114134376): MAGUK p55 subfamily member 5-A-like [K06091]
* pals1b (114158442): MAGUK p55 subfamily member 5 [K06091]
* pard6b (114141005): partitioning defective 6 homolog beta [K06093]
* pard6gb (114156457): partitioning defective 6 homolog gamma [K06093]
* pard6a (114158690): partitioning defective 6 homolog alpha-like isoform X1 [K06093]
* llgl2 (114151408): lethal(2) giant larvae protein [K06094]
* llgl1 (114159984): lethal(2) giant larvae protein [K06094]
* 114145088: multiple PDZ domain protein [K06095]
* mpdz (114157446): multiple PDZ domain protein [K06095]
* ccne2 (114139015): G1/S-specific cyclin-E2 [K06626]
* ccne1 (114142529): G1/S-specific cyclin-E1 isoform X1 [K06626]
* 114152955: 14-3-3 protein epsilon isoform X1 [K06630]
* ywhae1 (114161958): 14-3-3 protein epsilon-like isoform X1 [K06630]
* mob1a (114154889): MOB kinase activator 1A [K06685]
* lats2 (114147688): serine/threonine-protein kinase LATS2 [K08791; EC 2.7.11.1]
* lats1 (114158596): serine/threonine-protein kinase LATS1 [K08791; EC 2.7.11.1]
* csnk1e (114159847): casein kinase I [K08960; EC 2.7.11.1]
* csnk1e (114161839): casein kinase I-like [K08960; EC 2.7.11.1]
* tshz3a (114133618): teashirt homolog 3-like [K09236]
* tshz2 (114141088): teashirt homolog 2 [K09236]
* tshz3b (114143086): teashirt homolog 3 [K09236]
* tshz1 (114144527): teashirt homolog 1 [K09236]
* 114156347: teashirt homolog 1-like [K09236]
* tead3b (114135271): transcriptional enhancer factor TEF-5 isoform X1 [K09448]
* tead1b (114142924): transcriptional enhancer factor TEF-1 isoform X1 [K09448]
* tead3a (114150943): transcriptional enhancer factor TEF-5-like isoform X1 [K09448]
* tead4 (114153221): transcriptional enhancer factor TEF-3-like [K09448]
* tead1a (114161634): transcriptional enhancer factor TEF-1-like [K09448]
* rassf4a (114137799): Ras association domain-containing protein 2/4 [K09851]
* rassf2b (114154289): Ras association domain-containing protein 2/4 [K09851]
* tp63 (114150535): tumor protein 63 isoform X1 [K10149]
* scrib (114136618): protein scribble [K16175]
* ywhaqb (114134249): 14-3-3 protein beta/alpha-1-like isoform X1 [K16197]
* 114135100: 14-3-3 protein beta/alpha-1-like [K16197]
* 114144170: 14-3-3 protein zeta/delta-like [K16197]
* 114147229: 14-3-3 protein beta/alpha-1 [K16197]
* 114155632: 14-3-3 protein beta/alpha-B-like [K16197]
* dchs1b (114153001): protocadherin-16-like [K16507]
* fat4 (114138984): protocadherin Fat 4 [K16669]
* lix1l (114156084): LIX1-like protein [K16673]
* fjx1 (114154644): four-jointed box protein 1 [K16674]
* 114134562: probable palmitoyltransferase ZDHHC14 isoform X1 [K16675; EC 2.3.1.225]
* zdhhc18a (114141927): palmitoyltransferase ZDHHC18-like [K16675; EC 2.3.1.225]
* zdhhc18b (114156300): palmitoyltransferase ZDHHC18-like [K16675; EC 2.3.1.225]
* 114158397: probable palmitoyltransferase ZDHHC14 isoform X1 [K16675; EC 2.3.1.225]
* lpp (114150913): lipoma-preferred partner homolog isoform X1 [K16676]
* crb2a (114150191): protein crumbs homolog 2-like [K16681]
* limd1a (114142158): LIM domain-containing protein 1 [K16682]
* wtip (114142910): Wilms tumor protein 1-interacting protein [K16682]
* ajuba (114156804): LIM domain-containing protein ajuba-like [K16682]
* nf2b (114152795): merlin [K16684]
* nf2a (114154483): merlin [K16684]
* wwc1 (114152998): protein KIBRA [K16685]
* sav1 (114134414): scaffold protein salvador [K16686]
* 114153416: transcriptional coactivator YAP1 [K16687]
* yap1 (114161920): transcriptional coactivator YAP1 [K16687]
* dlg5a (114137682): discs large protein 5 [K24050]
* 114151844: discs large protein 5 [K24050]

Name of this pathway: Hippo signaling pathway - fly - Xiphophorus couchianus (Monterrey platyfish)
KEGG pathway xco04391
Class: Environmental Information Processing > Signal transduction

Hippo signaling is an evolutionarily conserved signaling pathway that controls organ size during development from flies to humans. The core of the drosophila pathway is a kinase cascade consisting of four proteins including Hippo, Salvador, Warts and Mats. Upon activation by stimuli such as high cell density in cell culture, the Hippo pathway kinase cascade phosphorylates and inhibits the transcriptional co-activator Yorkie, thereby promoting cell apoptosis and restricting organ size overgrowth. When the Hippo pathway is inactivated, Yorkie translocates into the nucleus to bind to transcriptional factors to promote cell growth and proliferation.
